A KEGG organism pathway
Organism: Phyllobacterium zundukense (Prokaryotes > Bacteria > Alphaproteobacteria > Phyllobacterium)
The steps and any description are KEGG's general ones. This genome's genes are matched to them by orthology.

Interactions and regulation (reference wiring, genes placed by orthology)
Key: -> activation, -| inhibition, => induced expression, =| repressed expression, --- binding, -+- dissociation, ..> indirect effect, -/- lost interaction, ... state change.
BLM14_07720 [ampC] -| beta-Lactam antibiotics
beta-Lactam antibiotics -| BLM14_09805 [mrcA] group (BLM14_09805 [mrcA], BLM14_12495 [mrcA], BLM14_16795 [mrcA], BLM14_19835 [mrcA]); BLM14_04810 [ftsI]; the complex of BLM14_09265 [acrB] group (BLM14_09265 [acrB], BLM14_10925 [acrB], BLM14_11835 [acrB], BLM14_17865 [acrB], BLM14_29230 [acrB]) + BLM14_09270 [acrA]/BLM14_10930 [acrA]/BLM14_17870 [acrA] + BLM14_07460 [tolC]
beta-Lactam antibiotics -> BLM14_29060 [oppA] group (BLM14_29060 [oppA], BLM14_29065 [oppB], BLM14_29070 [oppC], BLM14_29075 [oppF]) (indirect effect)
BLM14_29060 [oppA] group -> BLM14_01065 [nagZ]/BLM14_07535 [nagZ] (indirect effect)
BLM14_12285 [penP] -| beta-Lactam antibiotics

Genes
BLM14_01065: beta-N-acetylhexosaminidase [K01207; EC 3.2.1.52]
BLM14_07535: beta-hexosaminidase [K01207; EC 3.2.1.52]
BLM14_07720: class C beta-lactamase [K01467; EC 3.5.2.6]
BLM14_29060: ABC transporter substrate-binding protein [K15580]
BLM14_29065: ABC transporter [K15581]
BLM14_29070: peptide ABC transporter permease [K15582]
BLM14_29075: microcin ABC transporter ATP-binding protein [K10823, K15583]
BLM14_12285: class A beta-lactamase [K17836; EC 3.5.2.6]
BLM14_09270: efflux transporter periplasmic adaptor subunit [K03585]
BLM14_10930: efflux transporter periplasmic adaptor subunit [K03585]
BLM14_17870: efflux transporter periplasmic adaptor subunit [K03585]
BLM14_09265: multidrug efflux protein [K18138]
BLM14_10925: ABC transporter permease [K18138]
BLM14_11835: RND transporter [K18138]
BLM14_17865: multidrug transporter AcrB [K18138]
BLM14_29230: transporter [K18138]
BLM14_07460: transporter [K12340]
BLM14_09805: penicillin-binding protein [K05366; EC 2.4.99.28, 3.4.16.4]
BLM14_12495: penicillin-binding protein [K05366; EC 2.4.99.28, 3.4.16.4]
BLM14_16795: penicillin-binding protein [K05366; EC 2.4.99.28, 3.4.16.4]
BLM14_19835: penicillin-binding protein [K05366; EC 2.4.99.28, 3.4.16.4]
BLM14_04810: cell division protein [K03587; EC 3.4.16.4]

The pathway described above: beta-Lactam resistance - Phyllobacterium zundukense
KEGG pathway pht01501
Class: Human Diseases > Drug resistance: antimicrobial
